Lipoprotein biosynthesis (diacylglyceryl transfer) in Actinacidiphila glaucinigra

Class: Protein modification. Proteins placed by automatic annotation (unreviewed entries).

Member: phosphatidylglycerol--prolipoprotein diacylglyceryl transferase (EC 2.5.1.145). Genes: lgt (SAMN05216252_101570, A0A238ZVP2)
  L-cysteinyl-[prolipoprotein] + a 1,2-diacyl-sn-glycero-3-phospho-(1'-sn-glycerol) = an S-1,2-diacyl-sn-glyceryl-L-cysteinyl-[prolipoprotein] + sn-glycerol 1-phosphate + H(+) [RHEA:56712]
